# RNA processing > organelle machinery > plastidial mRNA stabilisation > ribonucleoprotein (CP29)

Organism: Ananas comosus
Source: MapMan bin assignment (PLAZA 5.0)

Genes assigned to this bin (1):
- Aco004160

Identifier: 16.11.2.1
Parent bin: RNA processing > organelle machinery > plastidial mRNA stabilisation
